Pathway: Lysine biosynthesis - Polaribacter pectinis
KEGG pathway ppec00300
Organism: Polaribacter pectinis (Prokaryotes > Bacteria > Bacteroidota > Polaribacter)
Projected from a reference pathway through KEGG orthologs, so not all of it need apply to this organism.
Only part of this genome's gene assignments is listed here.
Class: Metabolism > Amino acid metabolism

Lysine biosynthesis, DAP aminotransferase pathway, aspartate => lysine (module M00527, complete in this genome):
1. L-Aspartate => 4-Phospho-L-aspartate. ATP + L-Aspartate <=> ADP + 4-Phospho-L-aspartate (R00480, EC 2.7.2.4). Catalysed by aspartate kinase: H9W90_11275; bifunctional aspartokinase / homoserine dehydrogenase 1: thrA (H9W90_09710), thrA (H9W90_13905).
2. 4-Phospho-L-aspartate => L-Aspartate 4-semialdehyde. L-Aspartate 4-semialdehyde + Orthophosphate + NADP+ <=> 4-Phospho-L-aspartate + NADPH + H+ (R02291, EC 1.2.1.11). Catalysed by aspartate-semialdehyde dehydrogenase: H9W90_13140.
3. L-Aspartate 4-semialdehyde => (2S,4S)-4-Hydroxy-2,3,4,5-tetrahydrodipicolinate. L-Aspartate 4-semialdehyde + Pyruvate <=> (2S,4S)-4-Hydroxy-2,3,4,5-tetrahydrodipicolinate + H2O (R10147, EC 4.3.3.7). Catalysed by 4-hydroxy-tetrahydrodipicolinate synthase: H9W90_02680.
4. (2S,4S)-4-Hydroxy-2,3,4,5-tetrahydrodipicolinate => 2,3,4,5-Tetrahydrodipicolinate. 2,3,4,5-Tetrahydrodipicolinate + NAD+ + H2O <=> (2S,4S)-4-Hydroxy-2,3,4,5-tetrahydrodipicolinate + NADH + H+ (R04198, EC 1.17.1.8). Catalysed by 4-hydroxy-tetrahydrodipicolinate reductase: dapB (H9W90_02060). Alternatively: 2,3,4,5-Tetrahydrodipicolinate + NADP+ + H2O <=> (2S,4S)-4-Hydroxy-2,3,4,5-tetrahydrodipicolinate + NADPH + H+ (R04199, EC 1.17.1.8). Catalysed by 4-hydroxy-tetrahydrodipicolinate reductase: dapB.
5. 2,3,4,5-Tetrahydrodipicolinate <=> LL-2,6-Diaminoheptanedioate. LL-2,6-Diaminoheptanedioate + 2-Oxoglutarate <=> 2,3,4,5-Tetrahydrodipicolinate + L-Glutamate + H2O (R07613, EC 2.6.1.83). Catalysed by LL-diaminopimelate aminotransferase: H9W90_09600.
6. LL-2,6-Diaminoheptanedioate <=> meso-2,6-Diaminoheptanedioate (R02735, EC 5.1.1.7). Catalysed by diaminopimelate epimerase: H9W90_06695.
7. meso-2,6-Diaminoheptanedioate => L-Lysine. meso-2,6-Diaminoheptanedioate <=> L-Lysine + CO2 (R00451, EC 4.1.1.20). Catalysed by diaminopimelate decarboxylase: lysA (H9W90_05050).

Lysine biosynthesis, succinyl-DAP pathway, aspartate => lysine (module M00016, partly present):
1. L-Aspartate => 4-Phospho-L-aspartate. Reaction R00480 (H9W90_11275, thrA), as in step 1 of module M00527.
2. 4-Phospho-L-aspartate => L-Aspartate 4-semialdehyde. Reaction R02291 (H9W90_13140), as in step 2 of module M00527.
3. L-Aspartate 4-semialdehyde => (2S,4S)-4-Hydroxy-2,3,4,5-tetrahydrodipicolinate. Reaction R10147 (H9W90_02680), as in step 3 of module M00527.
4. (2S,4S)-4-Hydroxy-2,3,4,5-tetrahydrodipicolinate => 2,3,4,5-Tetrahydrodipicolinate. Reaction R04198 (dapB), as in step 4 of module M00527. Alternatively: Reaction R04199 (dapB), as in step 4 of module M00527.
5. 2,3,4,5-Tetrahydrodipicolinate => N-Succinyl-2-L-amino-6-oxoheptanedioate. Succinyl-CoA + 2,3,4,5-Tetrahydrodipicolinate + H2O <=> CoA + N-Succinyl-2-L-amino-6-oxoheptanedioate (R04365, EC 2.3.1.117). Catalysed by 2,3,4,5-tetrahydropyridine-2,6-dicarboxylate N-succinyltransferase: H9W90_02740.
6. N-Succinyl-2-L-amino-6-oxoheptanedioate <=> N-Succinyl-LL-2,6-diaminoheptanedioate. N-Succinyl-LL-2,6-diaminoheptanedioate + 2-Oxoglutarate <=> N-Succinyl-2-L-amino-6-oxoheptanedioate + L-Glutamate (R04475, EC 2.6.1.17). Catalysed by acetylornithine/N-succinyldiaminopimelate aminotransferase: H9W90_03140, H9W90_04850.
7. N-Succinyl-LL-2,6-diaminoheptanedioate => LL-2,6-Diaminoheptanedioate. Reaction R02734.
8. LL-2,6-Diaminoheptanedioate <=> meso-2,6-Diaminoheptanedioate. Reaction R02735 (H9W90_06695), as in step 6 of module M00527.
9. meso-2,6-Diaminoheptanedioate => L-Lysine. Reaction R00451 (lysA), as in step 7 of module M00527.

Further reactions:
* meso-2,6-Diaminoheptanedioate => UDP-N-acetylmuramoyl-L-alanyl-gamma-D-glutamyl-meso-2,6-diaminopimelate. ATP + UDP-N-acetylmuramoyl-L-alanyl-D-glutamate + meso-2,6-Diaminoheptanedioate <=> ADP + Orthophosphate + UDP-N-acetylmuramoyl-L-alanyl-gamma-D-glutamyl-meso-2,6-diaminopimelate (R02788, EC 6.3.2.13). Catalysed by UDP-N-acetylmuramoyl-L-alanyl-D-glutamate--2,6-diaminopimelate ligase: H9W90_09240.
* UDP-N-acetylmuramoyl-L-alanyl-gamma-D-glutamyl-meso-2,6-diaminopimelate => UDP-N-acetylmuramoyl-L-alanyl-D-glutamyl-6-carboxy-L-lysyl-D-alanyl-D-alanine. ATP + UDP-N-acetylmuramoyl-L-alanyl-gamma-D-glutamyl-meso-2,6-diaminopimelate + D-Alanyl-D-alanine <=> ADP + Orthophosphate + UDP-N-acetylmuramoyl-L-alanyl-D-glutamyl-6-carboxy-L-lysyl-D-alanyl-D-alanine (R04617, EC 6.3.2.10). Catalysed by UDP-N-acetylmuramoyl-tripeptide--D-alanyl-D-alanine ligase: murF (H9W90_01325).
* L-Homoserine <=> L-Aspartate 4-semialdehyde. L-Homoserine + NAD+ <=> L-Aspartate 4-semialdehyde + NADH + H+ (R01773, EC 1.1.1.3). Catalysed by bifunctional aspartokinase / homoserine dehydrogenase 1: thrA.
* L-Homoserine <=> L-Aspartate 4-semialdehyde. L-Homoserine + NADP+ <=> L-Aspartate 4-semialdehyde + NADPH + H+ (R01775, EC 1.1.1.3). Catalysed by bifunctional aspartokinase / homoserine dehydrogenase 1: thrA.

Modules complete in this genome:
* Lysine biosynthesis, DAP aminotransferase pathway, aspartate => lysine (M00527)
